# Protein biosynthesis > ribosome biogenesis > small ribosomal subunit (SSU) > SSU processome > pre-40S ribosomal subunit nuclear assembly > UtpB module > assembly factor (UTP6)

Organism: Digitaria exilis
Source: MapMan bin assignment (PLAZA 5.0)

Genes assigned to this bin (2):
- Dexi2A01G0000390
- Dexi2B01G0000370

Identifier: 17.1.3.2.1.3.6
Parent bin: Protein biosynthesis > ribosome biogenesis > small ribosomal subunit (SSU) > SSU processome > pre-40S ribosomal subunit nuclear assembly > UtpB module
